Aliivibrio_finisterrensis_MAG_02_testmultiplegenomes (TheMEMOLab/SalmonMicrobialGenomeAtlas_SMGA): Pentose and glucuronate interconversions
Organism: Aliivibrio finisterrensis
7 reactions and 8 genes.
The model file names no subsystems; reactions are grouped by the subsystem or pathway that their identifiers have in BiGG, VMH, KEGG or MetaCyc, so a group may be only a fragment of its pathway.

- UTP + D-Glucose 1-phosphate → Diphosphate + UDPglucose in the cytosol. UTP alpha D glucose 1 phosphate uridylyltransferase (EC 2.7.7.9), encoded by Aliivibrio_finisterrensis_MAG_02__testmultiplegenomes.RAST.CDS.3236.
- H2O + 2 NAD+ + UDPglucose ⇌ 3 H+ + 2 NADH + UDP-D-glucuronate in the cytosol. UDP glucose NAD plus 6 oxidoreductase (EC 1.1.1.22), encoded by Aliivibrio_finisterrensis_MAG_02__testmultiplegenomes.RAST.CDS.4045 or Aliivibrio_finisterrensis_MAG_02__testmultiplegenomes.RAST.CDS.1758.
- D-Glucuronate ⇌ D-Fructuronate in the cytosol. D glucuronate aldose ketose isomerase (EC 5.3.1.12), encoded by Aliivibrio_finisterrensis_MAG_02__testmultiplegenomes.RAST.CDS.868 or Aliivibrio_finisterrensis_MAG_02__testmultiplegenomes.RAST.CDS.1705.
- NAD+ + D-Mannonate ⇌ H+ + NADH + D-Fructuronate in the cytosol. D Mannonate NAD plus 5 oxidoreductase (EC 1.1.1.57), encoded by Aliivibrio_finisterrensis_MAG_02__testmultiplegenomes.RAST.CDS.1706 or Aliivibrio_finisterrensis_MAG_02__testmultiplegenomes.RAST.CDS.2.
- D-Galacturonate ⇌ D-Tagaturonate in the cytosol. D Galacturonate aldose ketose isomerase (EC 5.3.1.12), encoded by Aliivibrio_finisterrensis_MAG_02__testmultiplegenomes.RAST.CDS.1705 or Aliivibrio_finisterrensis_MAG_02__testmultiplegenomes.RAST.CDS.868.
- D-Galacturonate ⇌ D-Tagaturonate in the cytosol. D Galacturonate aldose ketose isomerase (EC 5.3.1.12), encoded by Aliivibrio_finisterrensis_MAG_02__testmultiplegenomes.RAST.CDS.1705 or Aliivibrio_finisterrensis_MAG_02__testmultiplegenomes.RAST.CDS.868.
- D-Mannonate → H2O + 2-Dehydro-3-deoxy-D-gluconate in the cytosol. D mannonate hydro lyase (EC 4.2.1.8), encoded by Aliivibrio_finisterrensis_MAG_02__testmultiplegenomes.RAST.CDS.311.

Genes: Aliivibrio_finisterrensis_MAG_02__testmultiplegenomes.RAST.CDS.4045, Aliivibrio_finisterrensis_MAG_02__testmultiplegenomes.RAST.CDS.1758, Aliivibrio_finisterrensis_MAG_02__testmultiplegenomes.RAST.CDS.3236, Aliivibrio_finisterrensis_MAG_02__testmultiplegenomes.RAST.CDS.868, Aliivibrio_finisterrensis_MAG_02__testmultiplegenomes.RAST.CDS.1705, Aliivibrio_finisterrensis_MAG_02__testmultiplegenomes.RAST.CDS.1706, Aliivibrio_finisterrensis_MAG_02__testmultiplegenomes.RAST.CDS.2, Aliivibrio_finisterrensis_MAG_02__testmultiplegenomes.RAST.CDS.311